# Zosma28g00980 targets (part 1 of 3)

Organism: Zostera marina
Source: PlantRegMap
Method: promoter scan with the factor's binding motif, no further support

Genes with the motif in their promoter (4177):
Zosma19g01290, Zosma338g00080, Zosma16g00480, Zosma23g01290, Zosma97g00240, Zosma224g00320, Zosma5g00270, Zosma57g00380, Zosma16g01700, Zosma81g00760, Zosma202g00220, Zosma248g00240, Zosma185g00530, Zosma10g01200, Zosma98g00190, Zosma103g00090, Zosma15g01680, Zosma293g00070, Zosma95g00230, Zosma38g01110, Zosma114g00220, Zosma41g01040, Zosma265g00160, Zosma138g00180, Zosma112g00530,
Zosma33g00410, Zosma103g00740, Zosma17g00470, Zosma30g00420, Zosma188g00210, Zosma18g00200, Zosma162g00430, Zosma25g01060, Zosma223g00480, Zosma150g00420, Zosma85g00650, Zosma48g00220, Zosma203g00090, Zosma782g00020, Zosma268g00100, Zosma111g00400, Zosma20g01320, Zosma8g01360, Zosma132g00470, Zosma8g00340, Zosma57g00330, Zosma44g01590, Zosma156g00110, Zosma18g01250, Zosma201g00230,
Zosma62g00380, Zosma141g00150, Zosma5g02650, Zosma17g00280, Zosma25g00800, Zosma81g00680, Zosma174g00130, Zosma63g00340, Zosma86g00090, Zosma132g00570, Zosma7g01790, Zosma28g00160, Zosma3g00060, Zosma16g01330, Zosma92g00720, Zosma75g00740, Zosma194g00310, Zosma81g00590, Zosma328g00030, Zosma87g00230, Zosma46g00150, Zosma391g00070, Zosma1g00300, Zosma128g00230, Zosma89g00770,
Zosma269g00020, Zosma137g00540, Zosma16g00400, Zosma3g01460, Zosma430g00040, Zosma116g00410, Zosma1g03740, Zosma48g00440, Zosma9g01480, Zosma107g00170, Zosma50g00140, Zosma74g00980, Zosma4g00330, Zosma101g00830, Zosma28g00750, Zosma2g01680, Zosma81g00740, Zosma11g00550, Zosma74g00370, Zosma224g00300, Zosma33g00100, Zosma56g00340, Zosma452g00110, Zosma116g00610, Zosma120g00350,
Zosma25g01500, Zosma88g00520, Zosma228g00100, Zosma105g00120, Zosma153g00350, Zosma166g00120, Zosma49g00750, Zosma136g00030, Zosma6g01110, Zosma224g00310, Zosma72g00510, Zosma137g00120, Zosma65g00300, Zosma222g00290, Zosma118g00130, Zosma214g00060, Zosma113g00440, Zosma5g02030, Zosma15g00870, Zosma188g00200, Zosma16g00880, Zosma180g00180, Zosma116g00250, Zosma187g00110, Zosma185g00570,
Zosma101g00010, Zosma221g00130, Zosma2g02670, Zosma91g00520, Zosma82g00070, Zosma20g00300, Zosma86g00060, Zosma42g00700, Zosma209g00090, Zosma138g00050, Zosma26g00580, Zosma58g00580, Zosma5g02050, Zosma1g02420, Zosma120g00490, Zosma24g00880, Zosma35g00470, Zosma5g00290, Zosma19g01370, Zosma25g00680, Zosma107g00210, Zosma46g00610, Zosma118g00450, Zosma95g00070, Zosma162g00700,
Zosma164g00090, Zosma351g00170, Zosma236g00070, Zosma88g00660, Zosma307g00190, Zosma39g00160, Zosma7g01060, Zosma34g00430, Zosma265g00190, Zosma79g00030, Zosma125g00380, Zosma65g00690, Zosma738g00010, Zosma88g00450, Zosma43g00490, Zosma34g01320, Zosma454g00010, Zosma18g00790, Zosma9g01030, Zosma91g00740, Zosma85g00620, Zosma15g01580, Zosma31g00340, Zosma381g00060, Zosma206g00290,
Zosma124g00220, Zosma1g00520, Zosma85g01200, Zosma26g00910, Zosma32g00990, Zosma72g00620, Zosma159g00030, Zosma36g00620, Zosma138g00030, Zosma76g00190, Zosma150g00320, Zosma28g01140, Zosma205g00350, Zosma25g00750, Zosma59g00460, Zosma254g00020, Zosma64g00630, Zosma11g00220, Zosma224g00230, Zosma121g00090, Zosma36g00470, Zosma78g00250, Zosma317g00310, Zosma22g01000, Zosma106g00230,
Zosma288g00040, Zosma211g00130, Zosma163g00090, Zosma202g00450, Zosma389g00130, Zosma122g00490, Zosma121g00140, Zosma37g00260, Zosma293g00020, Zosma513g00060, Zosma2g01940, Zosma83g00340, Zosma183g00170, Zosma194g00060, Zosma161g00420, Zosma113g00050, Zosma81g00730, Zosma9g00720, Zosma383g00110, Zosma445g00040, Zosma3g00910, Zosma97g00440, Zosma44g00370, Zosma49g00770, Zosma373g00200,
Zosma292g00250, Zosma189g00380, Zosma264g00330, Zosma34g00960, Zosma85g01170, Zosma98g00380, Zosma400g00090, Zosma63g00540, Zosma60g00160, Zosma30g00180, Zosma152g00110, Zosma178g00520, Zosma189g00200, Zosma173g00010, Zosma28g01150, Zosma115g00310, Zosma1429g00010, Zosma40g00160, Zosma296g00100, Zosma99g00080, Zosma181g00390, Zosma173g00080, Zosma122g00080, Zosma4g00470, Zosma228g00130,
Zosma1g02670, Zosma27g00320, Zosma237g00290, Zosma133g00570, Zosma1g02270, Zosma6g01790, Zosma173g00090, Zosma40g00460, Zosma477g00150, Zosma28g01100, Zosma282g00180, Zosma1g03750, Zosma24g01420, Zosma6g01550, Zosma21g00370, Zosma307g00180, Zosma379g00120, Zosma9g01460, Zosma209g00260, Zosma17g01250, Zosma7g00760, Zosma241g00440, Zosma122g00640, Zosma375g00150, Zosma20g00620,
Zosma30g01190, Zosma28g00260, Zosma33g00470, Zosma33g00490, Zosma192g00200, Zosma461g00060, Zosma244g00090, Zosma4g01290, Zosma100g00330, Zosma46g00040, Zosma205g00110, Zosma5g00890, Zosma25g01460, Zosma107g00840, Zosma4g00880, Zosma186g00220, Zosma446g00070, Zosma31g01000, Zosma1g00390, Zosma22g00600, Zosma18g00940, Zosma176g00040, Zosma42g00170, Zosma28g00270, Zosma10g01400,
Zosma63g00480, Zosma264g00200, Zosma374g00160, Zosma8g00390, Zosma19g00820, Zosma205g00050, Zosma221g00350, Zosma162g00130, Zosma7g00570, Zosma101g00650, Zosma53g00350, Zosma111g00090, Zosma584g00010, Zosma44g00810, Zosma30g01180, Zosma4g00820, Zosma125g00120, Zosma193g00330, Zosma174g00170, Zosma94g00170, Zosma49g00950, Zosma56g01040, Zosma17g01090, Zosma66g00010, Zosma323g00200,
Zosma282g00040, Zosma28g00300, Zosma3g01000, Zosma38g01160, Zosma36g00520, Zosma208g00370, Zosma137g00510, Zosma93g01000, Zosma13g01130, Zosma16g00010, Zosma74g00810, Zosma335g00020, Zosma24g01320, Zosma15g01730, Zosma215g00360, Zosma47g00010, Zosma14g01210, Zosma24g00320, Zosma33g00260, Zosma162g00450, Zosma8g00480, Zosma128g00250, Zosma69g00390, Zosma270g00020, Zosma155g00370,
Zosma170g00020, Zosma33g00480, Zosma69g00560, Zosma58g00250, Zosma113g00460, Zosma53g00730, Zosma47g00570, Zosma78g00510, Zosma29g00600, Zosma41g00850, Zosma296g00080, Zosma113g00620, Zosma288g00180, Zosma1g02580, Zosma59g00120, Zosma30g00640, Zosma62g00230, Zosma1g01600, Zosma89g01020, Zosma97g00690, Zosma91g00260, Zosma2g03590, Zosma83g00520, Zosma133g00260, Zosma1g03950,
Zosma11g01010, Zosma2g01300, Zosma5g02330, Zosma165g00360, Zosma67g00030, Zosma114g00080, Zosma45g00060, Zosma64g00770, Zosma312g00070, Zosma8g01440, Zosma21g00500, Zosma264g00120, Zosma173g00020, Zosma180g00200, Zosma47g00300, Zosma46g00430, Zosma30g01000, Zosma96g00580, Zosma18g00080, Zosma34g00660, Zosma177g00350, Zosma303g00050, Zosma17g01310, Zosma32g00210, Zosma290g00140,
Zosma91g00670, Zosma38g00300, Zosma6g02000, Zosma218g00150, Zosma324g00030, Zosma6g00820, Zosma221g00190, Zosma136g00150, Zosma156g00420, Zosma125g00370, Zosma55g00750, Zosma48g00800, Zosma2g02790, Zosma223g00250, Zosma44g00890, Zosma150g00140, Zosma47g00140, Zosma114g00580, Zosma265g00030, Zosma20g00250, Zosma78g00120, Zosma78g00290, Zosma21g00940, Zosma120g00460, Zosma16g00490,
Zosma268g00190, Zosma144g00110, Zosma87g00510, Zosma135g00290, Zosma3g00050, Zosma150g00220, Zosma26g01090, Zosma392g00010, Zosma9g01420, Zosma122g00470, Zosma11g00420, Zosma38g01030, Zosma3g01210, Zosma37g00740, Zosma6g00610, Zosma45g00160, Zosma132g00110, Zosma42g00410, Zosma45g00760, Zosma72g00080, Zosma83g00510, Zosma116g00380, Zosma146g00010, Zosma488g00020, Zosma383g00040,
Zosma191g00110, Zosma35g00650, Zosma41g01120, Zosma160g00070, Zosma17g00290, Zosma472g00040, Zosma1077g00030, Zosma123g00670, Zosma195g00100, Zosma27g00230, Zosma14g01520, Zosma409g00010, Zosma1g00860, Zosma10g00320, Zosma243g00040, Zosma59g00510, Zosma18g00100, Zosma16g00660, Zosma10g01690, Zosma281g00230, Zosma730g00040, Zosma65g00210, Zosma22g00820, Zosma291g00130, Zosma104g00010,
Zosma181g00060, Zosma216g00310, Zosma24g01580, Zosma82g00530, Zosma311g00010, Zosma291g00110, Zosma1g00920, Zosma474g00120, Zosma737g00010, Zosma32g00200, Zosma19g00240, Zosma19g01330, Zosma56g00400, Zosma42g00860, Zosma49g00890, Zosma49g00720, Zosma78g00920, Zosma112g00140, Zosma1g02000, Zosma76g00330, Zosma6g01360, Zosma194g00140, Zosma324g00050, Zosma100g00060, Zosma41g01100,
Zosma96g00250, Zosma75g00060, Zosma144g00360, Zosma241g00170, Zosma166g00370, Zosma37g00730, Zosma16g01420, Zosma38g00440, Zosma69g00400, Zosma2g01010, Zosma310g00010, Zosma271g00030, Zosma425g00090, Zosma116g00560, Zosma67g00320, Zosma5g00850, Zosma137g00520, Zosma36g00270, Zosma23g00990, Zosma92g00320, Zosma91g00270, Zosma355g00050, Zosma19g00100, Zosma289g00180, Zosma345g00240,
Zosma2g01330, Zosma170g00340, Zosma50g00180, Zosma20g00530, Zosma73g00090, Zosma281g00240, Zosma366g00040, Zosma225g00260, Zosma116g00480, Zosma2g01970, Zosma9g00690, Zosma7g01320, Zosma117g00710, Zosma37g00400, Zosma64g00050, Zosma199g00120, Zosma218g00140, Zosma97g00600, Zosma313g00120, Zosma51g00050, Zosma11g00960, Zosma165g00120, Zosma82g00290, Zosma26g00100, Zosma139g00260,
Zosma4g00440, Zosma66g00350, Zosma70g00790, Zosma248g00260, Zosma15g00850, Zosma9g00960, Zosma97g00750, Zosma65g00850, Zosma20g01150, Zosma185g00500, Zosma230g00040, Zosma44g00530, Zosma36g00540, Zosma25g01330, Zosma20g00600, Zosma49g00800, Zosma69g00140, Zosma114g00050, Zosma360g00070, Zosma166g00130, Zosma14g00420, Zosma192g00160, Zosma383g00030, Zosma31g00660, Zosma112g00190,
Zosma1g03410, Zosma10g00410, Zosma56g00280, Zosma154g00380, Zosma51g00440, Zosma98g00390, Zosma288g00090, Zosma68g00150, Zosma10g00130, Zosma129g00070, Zosma22g00660, Zosma23g01270, Zosma77g00560, Zosma114g00520, Zosma280g00060, Zosma184g00210, Zosma74g00600, Zosma36g00040, Zosma34g00720, Zosma81g01190, Zosma207g00120, Zosma24g01070, Zosma83g00030, Zosma10g00670, Zosma226g00240,
Zosma3g00090, Zosma11g00290, Zosma5g02520, Zosma83g00210, Zosma2g00410, Zosma21g00640, Zosma183g00030, Zosma179g00100, Zosma44g01340, Zosma161g00560, Zosma6g01070, Zosma43g00430, Zosma113g00640, Zosma192g00550, Zosma106g00160, Zosma104g00160, Zosma88g00570, Zosma54g00360, Zosma205g00290, Zosma292g00120, Zosma29g00400, Zosma21g00840, Zosma356g00180, Zosma177g00230, Zosma173g00120,
Zosma69g00180, Zosma192g00330, Zosma10g00340, Zosma45g00290, Zosma268g00140, Zosma41g00910, Zosma209g00130, Zosma15g01030, Zosma49g01110, Zosma96g00080, Zosma240g00180, Zosma65g00530, Zosma1g02540, Zosma259g00080, Zosma77g00630, Zosma133g00150, Zosma116g00540, Zosma194g00050, Zosma3g00560, Zosma4g01610, Zosma65g00970, Zosma178g00140, Zosma27g00960, Zosma101g00510, Zosma120g00270,
Zosma203g00330, Zosma330g00020, Zosma14g00440, Zosma169g00370, Zosma93g00720, Zosma5g02200, Zosma16g00930, Zosma47g00210, Zosma38g00590, Zosma393g00100, Zosma34g00700, Zosma34g00400, Zosma95g00100, Zosma257g00040, Zosma327g00080, Zosma379g00190, Zosma290g00010, Zosma153g00100, Zosma219g00120, Zosma171g00510, Zosma38g01025, Zosma196g00030, Zosma16g01070, Zosma177g00300, Zosma123g00250,
Zosma68g00600, Zosma58g00280, Zosma14g00460, Zosma178g00350, Zosma133g00590, Zosma425g00170, Zosma57g00360, Zosma153g00230, Zosma19g00300, Zosma155g00460, Zosma42g00610, Zosma113g00360, Zosma7g01760, Zosma76g00390, Zosma181g00430, Zosma301g00020, Zosma191g00100, Zosma99g00460, Zosma20g00150, Zosma55g00300, Zosma143g00070, Zosma4g00560, Zosma72g00070, Zosma50g00320, Zosma48g00140,
Zosma5g01870, Zosma63g00300, Zosma506g00060, Zosma23g00240, Zosma46g00330, Zosma111g00140, Zosma248g00080, Zosma2g00280, Zosma180g00190, Zosma17g01070, Zosma43g00070, Zosma93g00220, Zosma87g00170, Zosma166g00280, Zosma28g00380, Zosma5g02750, Zosma265g00270, Zosma46g00670, Zosma98g00460, Zosma54g00560, Zosma107g00610, Zosma106g00440, Zosma56g01100, Zosma5g01860, Zosma52g00100,
Zosma115g00150, Zosma313g00080, Zosma73g00120, Zosma425g00130, Zosma174g00480, Zosma376g00090, Zosma185g00320, Zosma129g00240, Zosma30g01170, Zosma249g00020, Zosma17g00990, Zosma182g00040, Zosma49g00660, Zosma23g01260, Zosma238g00110, Zosma75g00290, Zosma4g02060, Zosma89g00590, Zosma116g00600, Zosma313g00150, Zosma252g00250, Zosma142g00280, Zosma56g00670, Zosma16g00870, Zosma42g00310,
Zosma244g00080, Zosma402g00010, Zosma5g01670, Zosma177g00220, Zosma18g01110, Zosma6g00870, Zosma401g00210, Zosma15g00150, Zosma112g00630, Zosma1g01870, Zosma84g00160, Zosma90g00170, Zosma32g00970, Zosma3g02010, Zosma70g00660, Zosma21g00970, Zosma2g00780, Zosma24g00500, Zosma76g00400, Zosma252g00120, Zosma95g00350, Zosma1g00880, Zosma11g00140, Zosma169g00250, Zosma27g00340,
Zosma37g00160, Zosma74g00820, Zosma14g01190, Zosma251g00230, Zosma310g00170, Zosma78g00800, Zosma2g03300, Zosma148g00110, Zosma240g00160, Zosma129g00320, Zosma159g00470, Zosma5g01240, Zosma5g00950, Zosma105g00720, Zosma1g00550, Zosma158g00330, Zosma151g00210, Zosma38g00640, Zosma55g00150, Zosma14g01730, Zosma172g00430, Zosma1552g00010, Zosma112g00610, Zosma66g00370, Zosma132g00190,
Zosma34g00440, Zosma5g00900, Zosma81g00220, Zosma37g00140, Zosma6g02120, Zosma208g00200, Zosma23g00530, Zosma140g00270, Zosma162g00350, Zosma6g00320, Zosma75g00680, Zosma121g00330, Zosma715g00010, Zosma22g00930, Zosma45g00550, Zosma39g00420, Zosma209g00410, Zosma194g00260, Zosma289g00090, Zosma280g00080, Zosma3g00600, Zosma255g00050, Zosma44g00490, Zosma14g00360, Zosma76g00710,
Zosma29g01250, Zosma1g01560, Zosma92g00680, Zosma26g00460, Zosma5g01310, Zosma223g00290, Zosma252g00190, Zosma248g00010, Zosma376g00070, Zosma24g00630, Zosma150g00110, Zosma317g00160, Zosma462g00050, Zosma64g00090, Zosma166g00030, Zosma8g01070, Zosma51g00390, Zosma34g00290, Zosma103g00380, Zosma6g02160, Zosma19g00900, Zosma303g00040, Zosma1g02260, Zosma19g00720, Zosma1g02840,
Zosma35g00750, Zosma172g00260, Zosma110g00250, Zosma72g00460, Zosma452g00120, Zosma408g00060, Zosma1g02170, Zosma150g00060, Zosma425g00080, Zosma181g00160, Zosma3g00900, Zosma58g00260, Zosma181g00180, Zosma99g00390, Zosma2g03390, Zosma19g00610, Zosma6g01410, Zosma38g00730, Zosma235g00040, Zosma42g00810, Zosma171g00200, Zosma177g00100, Zosma193g00250, Zosma474g00050, Zosma17g00520,
Zosma414g00020, Zosma24g01520, Zosma8g00120, Zosma39g00460, Zosma236g00180, Zosma146g00510, Zosma7g01140, Zosma225g00020, Zosma567g00010, Zosma5g01210, Zosma36g00720, Zosma97g00420, Zosma37g01000, Zosma127g00290, Zosma538g00010, Zosma33g00450, Zosma53g00830, Zosma75g00310, Zosma70g00080, Zosma80g00160, Zosma71g00140, Zosma81g00180, Zosma150g00380, Zosma313g00020, Zosma96g00260,
Zosma99g00340, Zosma56g00130, Zosma30g00630, Zosma128g00130, Zosma1g01550, Zosma54g01090, Zosma24g01460, Zosma85g00310, Zosma194g00340, Zosma152g00050, Zosma397g00110, Zosma112g00130, Zosma65g01100, Zosma117g00480, Zosma69g00760, Zosma41g00570, Zosma324g00090, Zosma43g00060, Zosma350g00010, Zosma24g00050, Zosma44g01140, Zosma3g00450, Zosma174g00380, Zosma87g00240, Zosma9g00130,
Zosma101g00430, Zosma19g01360, Zosma334g00010, Zosma66g00330, Zosma486g00110, Zosma42g00370, Zosma289g00260, Zosma206g00120, Zosma1720g00010, Zosma253g00110, Zosma10g00750, Zosma17g00460, Zosma86g00690, Zosma82g00110, Zosma89g00960, Zosma166g00110, Zosma124g00110, Zosma699g00030, Zosma16g01150, Zosma105g00170, Zosma56g01180, Zosma215g00090, Zosma50g00830, Zosma127g00090, Zosma16g01470,
Zosma30g00700, Zosma44g00950, Zosma9g00380, Zosma292g00090, Zosma25g01320, Zosma21g00140, Zosma361g00090, Zosma1g01640, Zosma37g00310, Zosma9g00570, Zosma71g00460, Zosma292g00160, Zosma118g00170, Zosma161g00260, Zosma106g00730, Zosma18g01210, Zosma70g00800, Zosma203g00250, Zosma303g00200, Zosma165g00110, Zosma44g01310, Zosma217g00270, Zosma47g00510, Zosma35g00840, Zosma6g01640,
Zosma166g00160, Zosma1g01360, Zosma14g01040, Zosma64g00430, Zosma107g00740, Zosma22g00410, Zosma88g00270, Zosma8g01730, Zosma18g00970, Zosma93g00560, Zosma477g00180, Zosma48g00870, Zosma52g00390, Zosma381g00130, Zosma107g00680, Zosma342g00090, Zosma128g00200, Zosma303g00140, Zosma2603g00010, Zosma297g00090, Zosma120g00600, Zosma56g00700, Zosma21g00150, Zosma156g00070, Zosma155g00100,
Zosma3g02060, Zosma22g00060, Zosma10g01370, Zosma78g00260, Zosma543g00020, Zosma129g00060, Zosma331g00030, Zosma5g01630, Zosma278g00140, Zosma34g00120, Zosma39g00200, Zosma198g00030, Zosma137g00190, Zosma258g00030, Zosma42g00680, Zosma115g00320, Zosma15g01270, Zosma288g00160, Zosma11g00910, Zosma5g00370, Zosma98g00300, Zosma21g00180, Zosma165g00170, Zosma106g00220, Zosma27g00360,
Zosma597g00030, Zosma360g00020, Zosma12g00430, Zosma161g00280, Zosma1g00340, Zosma198g00270, Zosma13g01210, Zosma1g02530, Zosma80g00030, Zosma117g00340, Zosma115g00140, Zosma15g00760, Zosma37g00360, Zosma136g00130, Zosma146g00230, Zosma49g00550, Zosma193g00280, Zosma217g00250, Zosma5g01570, Zosma20g00210, Zosma77g00730, Zosma234g00110, Zosma185g00540, Zosma114g00310, Zosma75g00590,
Zosma103g00890, Zosma288g00310, Zosma65g00400, Zosma222g00250, Zosma4g00500, Zosma36g00530, Zosma99g00890, Zosma28g00410, Zosma38g00540, Zosma16g01690, Zosma8g00030, Zosma240g00100, Zosma160g00240, Zosma122g00420, Zosma46g00140, Zosma17g01240, Zosma19g00170, Zosma2g02260, Zosma186g00210, Zosma69g00860, Zosma262g00100, Zosma34g00810, Zosma318g00070, Zosma99g00590, Zosma188g00170,
Zosma5g01370, Zosma283g00160, Zosma271g00260, Zosma58g00400, Zosma18g01120, Zosma116g00790, Zosma530g00030, Zosma9g01620, Zosma91g00280, Zosma168g00150, Zosma22g01230, Zosma278g00070, Zosma2g03420, Zosma189g00050, Zosma381g00240, Zosma76g00260, Zosma223g00200, Zosma97g00350, Zosma353g00040, Zosma93g00770, Zosma42g00540, Zosma24g00520, Zosma36g00250, Zosma33g00580, Zosma59g00440,
Zosma117g00210, Zosma133g00640, Zosma142g00240, Zosma42g00220, Zosma17g01260, Zosma231g00140, Zosma54g00200, Zosma103g00240, Zosma8g00130, Zosma2g00720, Zosma136g00280, Zosma49g00430, Zosma31g01340, Zosma235g00250, Zosma211g00220, Zosma45g00640, Zosma1g02650, Zosma172g00250, Zosma268g00030, Zosma2g01990, Zosma178g00470, Zosma114g00420, Zosma214g00200, Zosma120g00330, Zosma34g00320,
Zosma8g01960, Zosma1g03220, Zosma623g00040, Zosma106g00570, Zosma29g00850, Zosma103g00580, Zosma22g01110, Zosma553g00010, Zosma34g00970, Zosma2g01910, Zosma222g00200, Zosma46g00340, Zosma32g00300, Zosma45g00590, Zosma21g00210, Zosma85g00980, Zosma307g00220, Zosma5g01320, Zosma339g00080, Zosma84g00280, Zosma241g00250, Zosma24g01440, Zosma230g00170, Zosma264g00240, Zosma374g00100,
Zosma294g00220, Zosma303g00130, Zosma222g00100, Zosma91g00350, Zosma141g00120, Zosma65g01090, Zosma10g00120, Zosma93g00210, Zosma175g00180, Zosma56g01400, Zosma118g00560, Zosma151g00020, Zosma9g01360, Zosma172g00470, Zosma4g01910, Zosma35g00460, Zosma37g00600, Zosma1g03230, Zosma15g00580, Zosma5g00970, Zosma22g00540, Zosma4g00990, Zosma6g01530, Zosma99g01000, Zosma118g00190,
Zosma323g00080, Zosma5g01560, Zosma185g00580, Zosma38g00070, Zosma28g00950, Zosma162g00340, Zosma180g00210, Zosma37g00220, Zosma367g00100, Zosma11g00150, Zosma222g00210, Zosma340g00130, Zosma298g00030, Zosma23g00290, Zosma149g00110, Zosma56g00500, Zosma15g00980, Zosma125g00360, Zosma85g00780, Zosma264g00010, Zosma52g01260, Zosma146g00680, Zosma78g00160, Zosma623g00010, Zosma20g00010,
Zosma50g00520, Zosma3g01120, Zosma117g00780, Zosma230g00010, Zosma24g01490, Zosma81g00190, Zosma15g00820, Zosma25g01490, Zosma164g00200, Zosma136g00020, Zosma175g00160, Zosma3g01280, Zosma213g00130, Zosma64g00330, Zosma1g02880, Zosma63g00290, Zosma119g00010, Zosma248g00390, Zosma28g00960, Zosma568g00020, Zosma25g01560, Zosma17g00480, Zosma193g00290, Zosma147g00250, Zosma65g00590,
Zosma1g02660, Zosma470g00010, Zosma1024g00010, Zosma381g00090, Zosma1g01290, Zosma31g00880, Zosma27g01130, Zosma29g00560, Zosma176g00100, Zosma26g00800, Zosma116g00510, Zosma63g00090, Zosma206g00260, Zosma210g00080, Zosma30g00090, Zosma54g01050, Zosma1g03870, Zosma110g00270, Zosma2g01720, Zosma55g00570, Zosma101g00580, Zosma287g00180, Zosma98g00090, Zosma196g00220, Zosma281g00180,
Zosma2g00160, Zosma5g02580, Zosma19g00290, Zosma114g00790, Zosma230g00390, Zosma59g00130, Zosma20g00380, Zosma4g01750, Zosma199g00220, Zosma113g00120, Zosma345g00270, Zosma1g02500, Zosma140g00080, Zosma23g01160, Zosma105g00190, Zosma1g02770, Zosma215g00140, Zosma79g00100, Zosma135g00460, Zosma33g00820, Zosma13g00160, Zosma357g00040, Zosma215g00160, Zosma58g00980, Zosma192g00230,
Zosma172g00200, Zosma125g00550, Zosma44g00220, Zosma89g00720, Zosma418g00130, Zosma81g00620, Zosma3g00360, Zosma69g01020, Zosma33g01210, Zosma107g00450, Zosma17g01170, Zosma29g01530, Zosma18g00120, Zosma57g00780, Zosma38g00680, Zosma214g00330, Zosma30g00250, Zosma27g00170, Zosma291g00090, Zosma107g00670, Zosma230g00110, Zosma183g00110, Zosma73g00290, Zosma110g00350, Zosma192g00010,
Zosma767g00040, Zosma22g00570, Zosma236g00040, Zosma44g00350, Zosma17g00560, Zosma69g00380, Zosma120g00710, Zosma253g00160, Zosma29g00750, Zosma141g00200, Zosma116g00190, Zosma65g00460, Zosma258g00110, Zosma78g00100, Zosma38g01060, Zosma148g00250, Zosma175g00440, Zosma33g00640, Zosma325g00010, Zosma27g00270, Zosma34g00240, Zosma50g00440, Zosma71g00180, Zosma25g00320, Zosma24g00010,
Zosma21g01130, Zosma35g00240, Zosma85g01180, Zosma79g00400, Zosma31g00670, Zosma106g00530, Zosma27g00590, Zosma18g00050, Zosma440g00150, Zosma287g00090, Zosma114g00150, Zosma132g00610, Zosma75g00200, Zosma63g00370, Zosma5g02370, Zosma72g00720, Zosma192g00170, Zosma66g00140, Zosma184g00110, Zosma38g00090, Zosma116g00660, Zosma53g00310, Zosma94g00570, Zosma8g00280, Zosma46g00080,
Zosma120g00050, Zosma85g00060, Zosma45g00040, Zosma225g00060, Zosma89g00350, Zosma241g00290, Zosma230g00090, Zosma27g00510, Zosma93g00030, Zosma86g00110, Zosma171g00230, Zosma237g00180, Zosma243g00070, Zosma215g00410, Zosma41g00920, Zosma56g01540, Zosma19g00540, Zosma70g00590, Zosma33g01030, Zosma122g00110, Zosma371g00010, Zosma450g00090, Zosma230g00020, Zosma393g00190, Zosma133g00710,
Zosma117g00260, Zosma185g00080, Zosma189g00300, Zosma83g00430, Zosma163g00250, Zosma101g00460, Zosma413g00080, Zosma35g00670, Zosma254g00040, Zosma14g01740, Zosma93g00980, Zosma81g00430, Zosma28g00890, Zosma100g00230, Zosma197g00240, Zosma162g00150, Zosma176g00180, Zosma178g00100, Zosma169g00320, Zosma89g00740, Zosma42g00210, Zosma196g00420, Zosma5g01660, Zosma193g00370, Zosma15g01490
